EMBL GEMs Pseudacidovorax intermedius NS331: Methionine Metabolism
Organism: Pseudacidovorax intermedius NS331
15 reactions and 15 genes.
The model file names no subsystems; reactions are grouped by the subsystem or pathway that their identifiers have in BiGG, VMH, KEGG or MetaCyc, so a group may be only a fragment of its pathway.

1. Adenosylhomocysteinase (AHCi), EC 3.3.1.1
   S-Adenosyl-L-homocysteine + H2O ⇌ Adenosine + L-Homocysteine  (cytosol)
   Genes: WP_058640401.1

2. Methionine synthase (METS), EC 2.1.1.13
   5-Methyltetrahydrofolate + L-Homocysteine → H+ + L-Methionine + 5,6,7,8-Tetrahydrofolate  (cytosol)
   Genes: WP_058643494.1 or WP_058644597.1 or WP_082702536.1

3. Methionine adenosyltransferase (METAT), EC 2.5.1.6
   ATP + H2O + L-Methionine → S-Adenosyl-L-methionine + Phosphate + Diphosphate  (cytosol)
   Genes: WP_058644196.1

4. Methionine oxidation (spontaneous) (METOX1s)
   Hydrogen peroxide + L-Methionine → H2O + L-Methionine Sulfoxide  (cytosol)
   Genes: none (spontaneous)

5. L-methionine-S-oxide reductase (METSOXR1), EC 1.8.4.14
   L-Methionine Sulfoxide + Reduced thioredoxin → H2O + L-Methionine + Oxidized thioredoxin  (cytosol)
   Genes: WP_058644570.1 or (WP_058641935.1 and WP_058644570.1)

6. Methionine oxidation 2 (spontaneous) (METOX2s)
   Hydrogen peroxide + L-Methionine → H2O + L-methionine-R-sulfoxide  (cytosol)
   Genes: none (spontaneous)

7. L-methionine-R-sulfoxide reductase (METSOXR2), EC 1.8.4.14
   L-methionine-R-sulfoxide + Reduced thioredoxin → H2O + L-Methionine + Oxidized thioredoxin  (cytosol)
   Genes: WP_058640013.1 or WP_058644570.1 or (WP_058640013.1 and WP_058641935.1) or (WP_058640013.1 and WP_058643239.1)

8. METS (METS_1), EC 2.1.1.13
   5-Methyltetrahydrofolate + L-Homocysteine → L-Methionine + 5,6,7,8-Tetrahydrofolate  (cytosol)
   Genes: WP_058643494.1 or WP_082702536.1

9. S-adenosylhomocysteine nucleosidase (AHCYSNS), EC 3.2.2.9
   S-Adenosyl-L-homocysteine + H2O → Adenine + S-Ribosyl-L-homocysteine  (cytosol)
   Genes: WP_058640752.1 or WP_082702349.1

10. Homoserine O trans acetylase (HSERTA), EC 2.3.1.31
   Acetyl-CoA + L-Homoserine ⇌ Coenzyme A + O Acetyl L homoserine  (cytosol)
   Genes: WP_058641634.1 or (WP_058642317.1 and WP_058642318.1)

11. O acetylhomoserine  thiol  lyase (AHSERL2), EC 2.5.1.49
   Hydrogen sulfide + O Acetyl L homoserine → Acetate + H+ + L-Homocysteine  (cytosol)
   Genes: WP_058641634.1

12. Homoserine O-succinyltransferase (HSST), EC 2.3.1.46
   L-Homoserine + Succinyl-CoA → Coenzyme A + O-Succinyl-L-homoserine  (cytosol)

13. O-succinylhomoserine lyase (L-cysteine) (SHSL1), EC 2.5.1.48
   L-Cysteine + O-Succinyl-L-homoserine → L-Cystathionine + H+ + Succinate  (cytosol)
   Genes: WP_058641634.1

14. Cystathionine b-lyase (CYSTL), EC 4.4.1.8
   L-Cystathionine + H2O → L-Homocysteine + Ammonium + Pyruvate  (cytosol)
   Genes: WP_058641271.1 or WP_058641634.1

15. O-succinylhomoserine lyase (H2S) (SHSL2r), EC 2.5.1.48
   Hydrogen sulfide + O-Succinyl-L-homoserine → H+ + L-Homocysteine + Succinate  (cytosol)
   Genes: WP_058641634.1

Genes: WP_058640401.1, WP_058640752.1, WP_082702349.1, WP_058641634.1, WP_058641271.1, WP_058642317.1, WP_058642318.1, WP_058644196.1, WP_058643494.1, WP_058644597.1, WP_082702536.1, WP_058644570.1, WP_058641935.1, WP_058640013.1, WP_058643239.1